Ent-kaurene biosynthesis

Organism: Quercus suber
Source: Plant Reactome R-QSU-1119348; GO: ent-kaurene biosynthetic process (GO:0033332)

Inferred computationally, by protein orthology, from the curated rice pathway; names of forms and residue numbers follow that pathway's proteins.

Parent pathway: Secondary metabolism

Steps in order:

Reaction 1: ent-copalyl diphosphate synthase
Equation: geranylgeranyl diphosphate => ent-copalyl diphosphate
Compartment: plastid stroma
Catalyst: gene-CFP56_33891 [chloroplast], ent-copalyl diphosphate synthase activity (EC 5.5.1.13)
Where:
  geranylgeranyl diphosphate = 2-trans,6-trans,10-trans-geranylgeranyl diphosphate
  ent-copalyl diphosphate = 5beta,9alpha,10alpha-labda-8(20),13-dien-15-yl diphosphate
Leads to: step 2

Reaction 2: Ent-kaurene synthase
Equation: ent-copalyl diphosphate [plastid stroma] => PPi [chloroplast] + ent-kaur-16-ene [plastid stroma]
Catalyst: LOC112027063 [chloroplast], ent-kaurene synthase activity (EC 4.2.3.19)
Where:
  ent-kaur-16-ene = ent-kaurene

Participating genes (2): LOC112027063, gene-CFP56_33891